UMP biosynthesis via salvage pathway in Anaerovibrio lipolyticus

Class: Pyrimidine metabolism. Proteins placed by automatic annotation (unreviewed entries).

Sub-pathway: UMP from uracil
Step 1 of 1: uracil phosphoribosyltransferase (EC 2.4.2.9). Genes: upp (NZ47_12845, A0A0B2JRH8)
  UMP + diphosphate = 5-phospho-alpha-D-ribose 1-diphosphate + uracil [RHEA:13017]
